Pathway: RNA degradation - Mycobacterium stomatepiae
KEGG pathway msto03018
Organism: Mycobacterium stomatepiae (Prokaryotes > Bacteria > Actinomycetota > Mycobacterium)
Projected from a reference pathway through KEGG orthologs, so not all of it need apply to this organism.
Class: Genetic Information Processing > Folding, sorting and degradation

The correct processing, quality control and turnover of cellular RNA molecules are critical to many aspects in the expression of genetic information. In eukaryotes, two major pathways of mRNA decay exist and both pathways are initiated by poly(A) shortening of the mRNA. In the 5' to 3' pathway, this is followed by decapping which then permits the 5' to 3' exonucleolytic degradation of transcripts. In the 3' to 5' pathway, the exosome, a large multisubunit complex, plays a key role. The exosome exists in archaeal cells, too. In bacteria, endoribonuclease E, a key enzyme involved in RNA decay and processing, organizes a protein complex called degradosome. RNase E or R interacts with the phosphate-dependent exoribonuclease polynucleotide phosphorylase, DEAD-box helicases, and additional factors in the RNA-degrading complex.

Genes
- ppk (MSTO_18820): polyphosphate kinase [K00937; EC 2.7.4.1]
- pnp (MSTO_16570): polyribonucleotide nucleotidyltransferase [K00962; EC 2.7.7.8]
- eno (MSTO_50750): enolase [K01689; EC 4.2.1.11]
- rho (MSTO_54170): transcription termination factor Rho [K03628]
- dnaK (MSTO_33250): molecular chaperone DnaK [K04043]
- groL1 (MSTO_27650): chaperonin GroEL [K04077; EC 5.6.1.7]
- groL (MSTO_32060): chaperonin GroEL [K04077; EC 5.6.1.7]
- deaD (MSTO_53110): ATP-dependent RNA helicase DeaD [K05592; EC 5.6.2.7]
- MSTO_56550: ribonuclease E [K08300; EC 3.1.26.12]
- rnj (MSTO_16220): ribonuclease J [K12574; EC 3.1.-.-]
- MSTO_19980: hypothetical protein [K22468; EC 2.7.4.34]
- MSTO_25420: hypothetical protein [K22468; EC 2.7.4.34]
